Carbohydrate-active enzymes of one genome, by CAZy family (locus or protein name [GenBank protein]).
Glycoside Hydrolases (GH) in 47 proteins; GlycosylTransferases (GT) in 41 proteins; Polysaccharide Lyases (PL) in 14 proteins; Carbohydrate Esterases (CE) in 7 proteins; Carbohydrate-Binding Modules (CBM) in 13 proteins

GH1 (7): C5E23_11520 [AYH14757.1]; C5E23_00175 [AYH12760.1]; C5E23_00055 [AYH12737.1]; C5E23_12890 [AYH15002.1]; C5E23_03745 [AYH13371.1]; C5E23_04780 [AYH13555.1]; C5E23_17025 [AYH15754.1]
GH2 (1): C5E23_07995 (LacZ) [AYH14116.1]
GH3 (3): C5E23_20140 [AYH16332.1]; C5E23_13775 [AYH15162.1]; C5E23_13165 [AYH15051.1]
GH5+CBM3 (1): C5E23_12190 [AYH14878.1]
GH8 (1): C5E23_00350 [AYH12794.1]
GH12 (1): C5E23_14020 [AYH15207.1]
GH13 (1): C5E23_07550 (TreC) [AYH14043.1]
GH23 (4): C5E23_18730 [AYH16071.1]; C5E23_06090 [AYH13781.1]; C5E23_16285 [AYH15623.1]; C5E23_13720 [AYH15151.1]
GH23+CBM50+CBM50 (1): C5E23_05635 [AYH13703.1]
GH28 (3): C5E23_15840 [AYH15544.1]; C5E23_15350 [AYH15449.1]; C5E23_07040 [AYH13952.1]
GH31 (1): C5E23_12265 [AYH14891.1]
GH32 (1): C5E23_02335 [AYH13123.1]
GH33 (1): C5E23_17945 [AYH15926.1]
GH36 (2): C5E23_11130 [AYH16873.1]; C5E23_04165 [AYH13446.1]
GH42 (2): C5E23_12310 [AYH14900.1]; C5E23_06585 [AYH13869.1]
GH43+CBM91 (3): C5E23_11635 [AYH14778.1]; C5E23_04550 [AYH13517.1]; C5E23_18420 [AYH16014.1]
GH53 (1): C5E23_06590 [AYH13870.1]
GH53+CBM13 (1): C5E23_04765 [AYH13553.1]
GH65 (1): C5E23_03730 [AYH13368.1]
GH73 (1): C5E23_08535 (FlgJ) [AYH14213.1]
GH77 (1): C5E23_20030 [AYH16311.1]
GH102 (1): C5E23_16140 [AYH15599.1]
GH103 (1): C5E23_15895 [AYH15554.1]
GH105 (2): C5E23_17105 [AYH15770.1]; C5E23_17750 [AYH15887.1]
GH186 (1): C5E23_13335 (MdoG) [AYH16896.1]
GHnc (1): C5E23_13210 (MltG) [AYH15060.1]
GT1 (1): C5E23_05405 [AYH13669.1]
GT2 (12): C5E23_22450 [AYH16727.1]; C5E23_22620 [AYH16759.1]; C5E23_14320 [AYH15264.1]; C5E23_03400 [AYH13312.1]; C5E23_06755 [AYH13902.1]; C5E23_11905 [AYH14825.1]; C5E23_10715 [AYH14612.1]; C5E23_13330 [AYH15084.1]; C5E23_00360 (BcsA) [AYH12796.1]; C5E23_07580 [AYH14049.1]; C5E23_14300 [AYH15260.1]; C5E23_14315 [AYH15263.1]
GT4 (6): C5E23_03405 [AYH16798.1]; C5E23_21425 [AYH16536.1]; C5E23_14305 [AYH15261.1]; C5E23_21415 [AYH16534.1]; C5E23_21480 [AYH16547.1]; C5E23_03410 [AYH13313.1]
GT5 (1): C5E23_20090 [AYH16323.1]
GT8 (2): C5E23_21430 [AYH16537.1]; C5E23_21435 [AYH16538.1]
GT9 (3): C5E23_21410 [AYH16533.1]; C5E23_21395 [AYH16530.1]; C5E23_21400 [AYH16531.1]
GT19 (1): C5E23_15965 [AYH15567.1]
GT26 (1): C5E23_20415 [AYH16378.1]
GT28 (1): C5E23_18265 (MurG) [AYH15985.1]
GT30 (1): C5E23_21470 [AYH16545.1]
GT35 (2): C5E23_20035 [AYH16312.1]; C5E23_20085 [AYH16322.1]
GT51 (3): C5E23_19765 [AYH16259.1]; C5E23_01735 [AYH13041.1]; C5E23_05775 (MrcB) [AYH13726.1]
GT56 (1): C5E23_20425 [AYH16380.1]
GT83 (1): C5E23_06770 [AYH13905.1]
GT119 (2): C5E23_18270 [AYH15986.1]; C5E23_14990 [AYH15383.1]
GT120 (1): C5E23_20420 [AYH16379.1]
GT121 (1): C5E23_21405 [AYH16532.1]
GTnc (1): C5E23_07585 [AYH14050.1]
PL1 (5): C5E23_19610 [AYH16231.1]; C5E23_19615 [AYH16232.1]; C5E23_19605 [AYH16230.1]; C5E23_19620 [AYH16233.1]; C5E23_08040 [AYH14123.1]
PL2 (2): C5E23_10175 [AYH14513.1]; C5E23_11665 [AYH14784.1]
PL3 (1): C5E23_15845 [AYH15545.1]
PL4 (1): C5E23_04415 [AYH13492.1]
PL9 (2): C5E23_22390 [AYH16715.1]; C5E23_09380 [AYH14368.1]
PL22 (1): C5E23_10050 [AYH14488.1]
PL26 (1): C5E23_21175 [AYH16489.1]
PL38 (1): C5E23_01740 [AYH13042.1]
CE4+GH153 (1): C5E23_22615 [AYH16758.1]
CE8 (2): C5E23_06120 [AYH13787.1]; C5E23_21705 [AYH16590.1]
CE9 (2): C5E23_14845 [AYH15360.1]; C5E23_11115 (NagA) [AYH14686.1]
CE11 (1): C5E23_18235 (LpxC) [AYH16940.1]
CE12 (1): C5E23_06125 [AYH13788.1]
CBM32 (1): C5E23_04045 [AYH13425.1]
CBM48+GH13 (2): C5E23_20105 [AYH16326.1]; C5E23_20100 [AYH16325.1]
CBM50 (2): C5E23_16940 [AYH15739.1]; C5E23_09725 [AYH14429.1]
CBM50+CBM50 (1): C5E23_18975 [AYH16117.1]
CBM63 (1): C5E23_11055 [AYH14675.1]

The entry described above is Pectobacterium parmentieri IFB5604.